UMP biosynthesis via de novo pathway in Xylanimonas allomyrinae

Class: Pyrimidine metabolism. Proteins placed by automatic annotation (unreviewed entries).

Sub-pathway: (S)-dihydroorotate from bicarbonate
Step 1 of 3: carbamoyl-phosphate synthase (glutamine-hydrolyzing) (EC 6.3.5.5); glutaminase (EC 3.5.1.2). Genes: carA (ET495_04900, A0A4P6EJZ2)
  hydrogencarbonate + L-glutamine + 2 ATP + H2O = carbamoyl phosphate + L-glutamate + 2 ADP + phosphate + 2 H(+) [RHEA:18633]
  L-glutamine + H2O = L-glutamate + NH4(+) [RHEA:15889]
Step 1 of 3: carbamoyl-phosphate synthase (glutamine-hydrolyzing) (EC 6.3.5.5); carbamoyl-phosphate synthase (ammonia) (EC 6.3.4.16). Genes: carB (ET495_04895, A0A4P6EJJ9)
  hydrogencarbonate + L-glutamine + 2 ATP + H2O = carbamoyl phosphate + L-glutamate + 2 ADP + phosphate + 2 H(+) [RHEA:18633]
  hydrogencarbonate + NH4(+) + 2 ATP = carbamoyl phosphate + 2 ADP + phosphate + 2 H(+) [RHEA:18029]
Step 2 of 3: aspartate carbamoyltransferase (EC 2.1.3.2). Genes: pyrB (ET495_04915, A0A4P6EXF6)
  carbamoyl phosphate + L-aspartate = N-carbamoyl-L-aspartate + phosphate + H(+) [RHEA:20013]
Step 3 of 3: dihydroorotase (EC 3.5.2.3). Genes: pyrC (ET495_04910, A0A4P6EQW5)
  (S)-dihydroorotate + H2O = N-carbamoyl-L-aspartate + H(+) [RHEA:24296]

Sub-pathway: orotate from (S)-dihydroorotate (quinone route)
Step 1 of 1: dihydroorotate dehydrogenase (quinone) (EC 1.3.5.2). Genes: pyrD (ET495_06390, A0A4P6EJU5)
  (S)-dihydroorotate + a quinone = orotate + a quinol [RHEA:30187]

Sub-pathway: UMP from orotate
Step 1 of 2: orotate phosphoribosyltransferase (EC 2.4.2.10). Genes: pyrE (ET495_11850, A0A4P6EQU8)
  orotidine 5'-phosphate + diphosphate = orotate + 5-phospho-alpha-D-ribose 1-diphosphate [RHEA:10380]
Step 2 of 2: orotidine-5'-phosphate decarboxylase (EC 4.1.1.23). Genes: pyrF (ET495_04890, A0A4P6EPN2)
  orotidine 5'-phosphate + H(+) = UMP + CO2 [RHEA:11596]
